TRNA-queuosine biosynthesis in Bacteroides cellulosilyticus CL02T12C19

Class: tRNA modification. Proteins placed by automatic annotation (unreviewed entries).

Member: preQ1 synthase (EC 1.7.1.13). Genes: queF (HMPREF1062_01294, I9R1D6)
  7-aminomethyl-7-carbaguanine + 2 NADP(+) = 7-cyano-7-carbaguanine + 2 NADPH + 3 H(+) [RHEA:13409]
Member: tRNA-guanosine(34) preQ1 transglycosylase (EC 2.4.2.29). Genes: tgt (HMPREF1062_04436, I9Q7X8)
  7-aminomethyl-7-carbaguanine + guanosine(34) in tRNA = 7-aminomethyl-7-carbaguanosine(34) in tRNA + guanine [RHEA:24104]
Member: S-adenosylmethionine:tRNA ribosyltransferase-isomerase (EC 2.4.99.17). Genes: queA (HMPREF1062_04889, I9Q539), queA (HMPREF1062_01653, I9QXP6)
  7-aminomethyl-7-carbaguanosine(34) in tRNA + S-adenosyl-L-methionine = epoxyqueuosine(34) in tRNA + adenine + L-methionine + 2 H(+) [RHEA:32155]
Member: epoxyqueuosine reductase (EC 1.17.99.6). Genes: queH (HMPREF1062_01976, I9QT75)
  epoxyqueuosine(34) in tRNA + AH2 = queuosine(34) in tRNA + A + H2O [RHEA:32159]
